Target: ZNF783
Organism: Homo sapiens
Evidence: text mining, prediction, high-throughput screens or automatic expansion of pathway diagrams; not curated as such by hand
Identifier: Q6ZMS7
Protein name: Zinc finger protein 783

Text-mined or predicted regulation:
- Transcription factors without a cited paper, each regulates transcription of ZNF783: CTCF, E2F4, EGR1, ETS1, FOS, FOXA1, TFAP2C [PAZAR, DoRothEA confidence D]; STAT2 [ARACNe-GTEx, KEGG, DoRothEA confidence D]